1-deoxy-D-xylulose 5-phosphate biosynthesis in Volvox carteri f. nagariensis

Class: Metabolic intermediate biosynthesis. Proteins placed by automatic annotation (unreviewed entries).

Other members. Genes: VOLCADRAFT_107482 (D8UE88)
